One subsystem of Path2Models BMID000000140280, a genome-scale metabolic model of Mycobacterium intracellulare MOTT-64: 2 reactions and 5 genes.
The model assigns no subsystems; reactions are grouped by the KEGG pathway of their KEGG reaction, so a group may be only a fragment of its pathway. Arrows are two-way because the pipeline did not curate directions.

1. 1-hydroxymethylnaphthalene:NAD+ oxidoreductase, EC 1.1.1.1
   H(+) + NADH(2-) + 1-naphthaldehyde <-> (1-naphthyl)methanol + NAD(+)  (intracellular)
   Genes: OCQ_RS03020 [OCQ_06130] or OCQ_RS08545 [OCQ_17300] or OCQ_RS12475 [OCQ_25430] or OCQ_RS13715 [OCQ_28100] or OCQ_RS25030 [OCQ_51420]

2. (2-naphthyl)methanol:NAD+ oxidoreductase, EC 1.1.1.1, 1.1.1.90
   H(+) + NADH(2-) + 2-naphthaldehyde <-> (2-naphthyl)methanol + NAD(+)  (intracellular)
   Genes: OCQ_RS03020 [OCQ_06130] or OCQ_RS08545 [OCQ_17300] or OCQ_RS12475 [OCQ_25430] or OCQ_RS13715 [OCQ_28100] or OCQ_RS25030 [OCQ_51420]

Genes: OCQ_RS03020, OCQ_RS08545, OCQ_RS12475, OCQ_RS13715, OCQ_RS25030

Subsystem: Naphthalene degradation